One subsystem of ecHepG2 (ecModels, ecHepG2), a genome-scale metabolic model of Homo sapiens: 2017 reactions and 152 genes (part 3 of 8).

521. HMR_6247
   prostaglandin F2alpha [extracellular] => prostaglandin F2alpha [cytosol]
   Genes: SLC22A3

522. HMR_6248
   estrone 3-sulfate [extracellular] => estrone 3-sulfate [cytosol]
   Genes: SLCO2B1

523. HMR_6249
   dehydroepiandrosterone sulfate [extracellular] => dehydroepiandrosterone sulfate [cytosol]
   Genes: ABCC11 or SLCO2B1

524. HMR_7951
   dehydroepiandrosterone sulfate [cytosol] => dehydroepiandrosterone sulfate [endoplasmic reticulum]

525. (reversible)
   dehydroepiandrosterone sulfate [endoplasmic reticulum] => dehydroepiandrosterone sulfate [cytosol]

526. HMR_6275
   ascorbate [extracellular] + 2 Na+ [extracellular] => ascorbate [cytosol] + 2 Na+ [cytosol]
   Genes: SLC23A2 or SLC23A1

527. HMR_6369
   deoxyinosine [cytosol] => deoxyinosine [extracellular]
   Genes: SLC29A1

528. HMR_6406
   ATP [cytosol] + H2O [cytosol] + lipoic acid [extracellular] + 2 Na+ [extracellular] => ADP [cytosol] + lipoic acid [cytosol] + 2 Na+ [cytosol] + Pi [cytosol]
   Genes: SLC5A6

529. HMR_6439
   gamma-tocotrienol [extracellular] => gamma-tocotrienol [cytosol]

530. HMR_7109
   benzo[a]pyrene [extracellular] => benzo[a]pyrene [cytosol]

531. HMR_7111
   naphthalene [extracellular] => naphthalene [cytosol]

532. HMR_7113
   aflatoxin B1 [extracellular] => aflatoxin B1 [cytosol]

533. HMR_7115
   trichloroethene [extracellular] => trichloroethene [cytosol]

534. HMR_7117
   bromobenzene [extracellular] => bromobenzene [cytosol]

535. HMR_7119
   7,12-dimethylbenz[a]anthracene [extracellular] => 7,12-dimethylbenz[a]anthracene [cytosol]

536. HMR_7121
   4-(n-nitrosomethylamino)-1-(3-pyridyl)-1-butanone [extracellular] => 4-(n-nitrosomethylamino)-1-(3-pyridyl)-1-butanone [cytosol]

537. HMR_7123
   1-nitronaphthalene [extracellular] => 1-nitronaphthalene [cytosol]

538. HMR_7125
   1,1-dichloroethylene [extracellular] => 1,1-dichloroethylene [cytosol]

539. HMR_7127
   1,2-dibromoethane [extracellular] => 1,2-dibromoethane [cytosol]

540. HMR_7634
   3 5-hydroxy-L-tryptophan [cytosol] + 2 ATP [cytosol] + 2 H2O [cytosol] => 3 5-hydroxy-L-tryptophan [extracellular] + 2 ADP [cytosol] + 2 Pi [cytosol]
   Genes: SLC18A2

541. HMR_7639
   D-aspartate [extracellular] + H+ [extracellular] + K+ [cytosol] + 3 Na+ [extracellular] => D-aspartate [cytosol] + H+ [cytosol] + K+ [extracellular] + 3 Na+ [cytosol]
   Genes: SLC1A2

542. HMR_7666
   biotin [extracellular] + H+ [extracellular] => biotin [cytosol] + H+ [cytosol]
   Genes: SLC16A1

543. HMR_7667
   ATP [cytosol] + biotin [extracellular] + H2O [cytosol] + 2 Na+ [extracellular] => ADP [cytosol] + biotin [cytosol] + 2 Na+ [cytosol] + Pi [cytosol]
   Genes: SLC5A6

544. HMR_7691
   ATP [cytosol] + cAMP [cytosol] + H2O [cytosol] => ADP [cytosol] + cAMP [extracellular] + Pi [cytosol]
   Genes: ABCC5 or ABCC4

545. HMR_7692
   ATP [cytosol] + cGMP [cytosol] + H2O [cytosol] => ADP [cytosol] + cGMP [extracellular] + Pi [cytosol]
   Genes: ABCC5 or ABCC4

546. HMR_7787
   CTP [cytosol] => CTP [extracellular]

547. HMR_7904
   Na+ [extracellular] + selenate [extracellular] => Na+ [cytosol] + selenate [cytosol]
   Genes: SLC13A1

548. HMR_7964
   ATP [cytosol] + estrone-glucuronide [cytosol] + H2O [cytosol] => ADP [cytosol] + estrone-glucuronide [extracellular] + Pi [cytosol]
   Genes: ABCC3

549. HMR_7967
   androsterone-glucuronide [cytosol] + ATP [cytosol] + H2O [cytosol] => ADP [cytosol] + androsterone-glucuronide [extracellular] + Pi [cytosol]
   Genes: ABCC1

550. HMR_7982
   ATP [cytosol] + etiocholan-3alpha-ol-17-one 3-glucuronide [cytosol] + H2O [cytosol] => ADP [cytosol] + etiocholan-3alpha-ol-17-one 3-glucuronide [extracellular] + Pi [cytosol]
   Genes: ABCC1

551. HMR_7986
   16-glucuronide-estriol [cytosol] + ATP [cytosol] + H2O [cytosol] => 16-glucuronide-estriol [extracellular] + ADP [cytosol] + Pi [cytosol]
   Genes: ABCC1

552. HMR_7990
   5alpha-dihydrotestosterone-glucuronide [cytosol] + ATP [cytosol] + H2O [cytosol] => 5alpha-dihydrotestosterone-glucuronide [extracellular] + ADP [cytosol] + Pi [cytosol]
   Genes: ABCC1

553. HMR_8354
   4-aminobutyrate [extracellular] + H+ [extracellular] => 4-aminobutyrate [cytosol] + H+ [cytosol]
   Genes: SLC36A1

554. HMR_8364
   acetone [extracellular] + H+ [extracellular] => acetone [cytosol] + H+ [cytosol]
   Genes: SLC16A3 or SLC16A1

555. HMR_8408
   H2O2 [cytosol] => H2O2 [extracellular]

556. HMR_8429
   creatine [extracellular] + 2 Na+ [extracellular] => creatine [cytosol] + 2 Na+ [cytosol]
   Genes: SLC6A8

557. HMR_8612
   aquacob(III)alamin [extracellular] => aquacob(III)alamin [cytosol]

558. HMR_8658
   ATP [cytosol] + cholate [cytosol] + H2O [cytosol] => ADP [cytosol] + cholate [extracellular] + Pi [cytosol]
   Genes: ABCC3

559. HMR_8760
   D-tagatose [extracellular] => D-tagatose [cytosol]

560. HMR_8850
   ATP [cytosol] + H2O [cytosol] + testosterone glucuronide [cytosol] => ADP [cytosol] + Pi [cytosol] + testosterone glucuronide [extracellular]
   Genes: ABCC1

561. HMR_8889
   betaine [extracellular] + 2 Na+ [extracellular] => betaine [cytosol] + 2 Na+ [cytosol]
   Genes: SLC6A12

562. HMR_8925
   Na+ [extracellular] + NH3 [cytosol] => Na+ [cytosol] + NH3 [extracellular]
   Genes: SLC9A1

563. HMR_8929
   D-proline [extracellular] + H+ [extracellular] => D-proline [cytosol] + H+ [cytosol]
   Genes: SLC36A1

564. HMR_8930
   ATP [cytosol] + H2O [cytosol] + 2 Na+ [extracellular] + pantothenate [extracellular] => ADP [cytosol] + 2 Na+ [cytosol] + pantothenate [cytosol] + Pi [cytosol]
   Genes: SLC5A6

565. HMR_9607
   2 Na+ [extracellular] + pantothenate [extracellular] => 2 Na+ [cytosol] + pantothenate [cytosol]
   Genes: SLC5A6

566. HMR 9608
   lipoic acid [extracellular] + 2 Na+ [extracellular] => lipoic acid [cytosol] + 2 Na+ [cytosol]
   Genes: SLC5A6

567. HMR 9609
   biotin [extracellular] + 2 Na+ [extracellular] => biotin [cytosol] + 2 Na+ [cytosol]
   Genes: SLC5A6

568. HMR 9619
   creatinine [extracellular] + H+ [extracellular] => creatinine [cytosol] + H+ [cytosol]
   Genes: SLC47A1

569. (reversible)
   NH3 [extracellular] => NH3 [cytosol]
   Genes: RHAG

570. (reversible)
   H2O [extracellular] => H2O [cytosol]
   Genes: AQP3

571. (reversible)
   O2 [extracellular] => O2 [cytosol]

572. (reversible)
   CO2 [extracellular] => CO2 [cytosol]

573. (reversible)
   NH4+ [extracellular] => NH4+ [cytosol]
   Genes: RHAG

574. (reversible)
   ATP [extracellular] => ATP [cytosol]

575. (reversible)
   H2O2 [extracellular] => H2O2 [cytosol]

576. (arm)
   VLDL => pmet_HMR_0006  (extracellular)
   Genes: ABHD12 or SDC1 or HSPG2 or ABHD6

577. (No1)
   0.00024582 prot_Q8N2K0 + pmet_HMR_0006 => 10385 TAG-VLDL pool + VLDL remnant  (extracellular)
   Genes: ABHD12

578. (No1)
   H2O + TAG-VLDL pool + 5.7636e-07 prot_P06858 => 1,2-diacylglycerol-VLDL pool + fatty acid-VLDL pool  (extracellular)
   Genes: LPL

579. (No1)
   1,2-diacylglycerol-VLDL pool + H2O + 5.7636e-07 prot_P06858 => 1-acylglycerol-VLDL pool + fatty acid-VLDL pool  (extracellular)
   Genes: LPL

580. HMR_0009
   1-acylglycerol-VLDL pool [extracellular] => 1-acylglycerol-VLDL pool [cytosol]

581. HMR_5241
   VLDL remnant [extracellular] => VLDL remnant [lysosome]
   Genes: LDLR

582. (No2)
   0.00024582 prot_P18827 + pmet_HMR_0006 => 10385 TAG-VLDL pool + VLDL remnant  (extracellular)
   Genes: SDC1

583. (No3)
   0.00024582 prot_P98160 + pmet_HMR_0006 => 10385 TAG-VLDL pool + VLDL remnant  (extracellular)
   Genes: HSPG2

584. (No4)
   0.00024582 prot_Q9BV23 + pmet_HMR_0006 => 10385 TAG-VLDL pool + VLDL remnant  (extracellular)
   Genes: ABHD6

585. (No1)
   ATP [cytosol] + bile-PC pool [cytosol] + H2O [cytosol] + 9.4162e-05 prot_P21439 [extracellular] => ADP [cytosol] + bile-PC pool [extracellular] + Pi [cytosol]
   Genes: ABCB4

586. (arm)
   ATP + H2O + PC-LD pool => pmet_HMR_0476  (cytosol)
   Genes: ABCB4 or ABCA1

587. (No1)
   9.4162e-05 prot_P21439 [extracellular] + pmet_HMR_0476 [cytosol] => ADP [cytosol] + PC-LD pool [extracellular] + Pi [cytosol]
   Genes: ABCB4

588. (No2)
   9.4162e-05 prot_O95477 [extracellular] + pmet_HMR_0476 [cytosol] => ADP [cytosol] + PC-LD pool [extracellular] + Pi [cytosol]
   Genes: ABCA1

589. (arm)
   ATP [cytosol] + H2O [cytosol] + K+ [extracellular] + Na+ [cytosol] => pmet_HMR_5295 [cytosol]
   Genes: ATP1A3 or ATP1A1

590. (No1)
   9.2593e-05 prot_P13637 [extracellular] + pmet_HMR_5295 [cytosol] => ADP [cytosol] + K+ [cytosol] + Na+ [extracellular] + Pi [cytosol]
   Genes: ATP1A3

591. (No2)
   9.2593e-05 prot_P05023 [extracellular] + pmet_HMR_5295 [cytosol] => ADP [cytosol] + K+ [cytosol] + Na+ [extracellular] + Pi [cytosol]
   Genes: ATP1A1

592. (arm)
   ATP [cytosol] + H2O [cytosol] + 2 K+ [extracellular] + 3 Na+ [cytosol] => pmet_HMR_5429 [cytosol]
   Genes: ATP1A3 or ATP1B1 or ATP1A1

593. (No1)
   0.00018519 prot_P13637 [extracellular] + pmet_HMR_5429 [cytosol] => ADP [cytosol] + 2 K+ [cytosol] + 3 Na+ [extracellular] + Pi [cytosol]
   Genes: ATP1A3

594. (No2)
   0.00018519 prot_P05026 [extracellular] + pmet_HMR_5429 [cytosol] => ADP [cytosol] + 2 K+ [cytosol] + 3 Na+ [extracellular] + Pi [cytosol]
   Genes: ATP1B1

595. (No3)
   0.00018519 prot_P05023 [extracellular] + pmet_HMR_5429 [cytosol] => ADP [cytosol] + 2 K+ [cytosol] + 3 Na+ [extracellular] + Pi [cytosol]
   Genes: ATP1A1

596. HMR_1852
   glycocholate [cytosol] + lepidimoide [cytosol] => glycocholate [extracellular] + lepidimoide [extracellular]

597. (reversible)
   glycocholate [extracellular] + lepidimoide [extracellular] => glycocholate [cytosol] + lepidimoide [cytosol]

598. HMR_1859
   glycochenodeoxycholate [cytosol] + lepidimoide [cytosol] => glycochenodeoxycholate [extracellular] + lepidimoide [extracellular]

599. (reversible)
   glycochenodeoxycholate [extracellular] + lepidimoide [extracellular] => glycochenodeoxycholate [cytosol] + lepidimoide [cytosol]

600. HMR_1878
   HCO3- [cytosol] + taurocholate [extracellular] => HCO3- [extracellular] + taurocholate [cytosol]
   Genes: SLCO4A1

601. (reversible)
   glutathionyl-leukotriene C4 [extracellular] + HCO3- [extracellular] + noradrenaline [cytosol] => glutathionyl-leukotriene C4 [cytosol] + HCO3- [cytosol] + noradrenaline [extracellular]
   Genes: SLC7A9

602. HMR_1898
   glutathionyl-leukotriene C4 [cytosol] + HCO3- [cytosol] + noradrenaline [extracellular] => glutathionyl-leukotriene C4 [extracellular] + HCO3- [extracellular] + noradrenaline [cytosol]
   Genes: SLC7A9

603. (reversible)
   glutathionyl-leukotriene C4 [extracellular] + HCO3- [extracellular] + serotonin [cytosol] => glutathionyl-leukotriene C4 [cytosol] + HCO3- [cytosol] + serotonin [extracellular]
   Genes: SLC7A9

604. HMR_1901
   glutathionyl-leukotriene C4 [cytosol] + HCO3- [cytosol] + serotonin [extracellular] => glutathionyl-leukotriene C4 [extracellular] + HCO3- [extracellular] + serotonin [cytosol]
   Genes: SLC7A9

605. (reversible)
   acetylcholine [cytosol] + glutathionyl-leukotriene C4 [extracellular] + HCO3- [extracellular] => acetylcholine [extracellular] + glutathionyl-leukotriene C4 [cytosol] + HCO3- [cytosol]
   Genes: SLC7A9

606. HMR_1904
   acetylcholine [extracellular] + glutathionyl-leukotriene C4 [cytosol] + HCO3- [cytosol] => acetylcholine [cytosol] + glutathionyl-leukotriene C4 [extracellular] + HCO3- [extracellular]
   Genes: SLC7A9

607. HMR_6245
   acetylcholine [cytosol] => acetylcholine [extracellular]
   Genes: SLC22A3

608. HMR_1905
   acetylcholine [extracellular] + HCO3- [cytosol] + S-glutathionyl-2-4-dinitrobenzene [cytosol] => acetylcholine [cytosol] + HCO3- [extracellular] + S-glutathionyl-2-4-dinitrobenzene [extracellular]
   Genes: SLC7A9

609. (reversible)
   acetylcholine [cytosol] + HCO3- [extracellular] + S-glutathionyl-2-4-dinitrobenzene [extracellular] => acetylcholine [extracellular] + HCO3- [cytosol] + S-glutathionyl-2-4-dinitrobenzene [cytosol]
   Genes: SLC7A9

610. HMR_1906
   acetylcholine [extracellular] + HCO3- [cytosol] + S-glutathionyl-ethacrynic acid [cytosol] => acetylcholine [cytosol] + HCO3- [extracellular] + S-glutathionyl-ethacrynic acid [extracellular]
   Genes: SLC7A9

611. (reversible)
   acetylcholine [cytosol] + HCO3- [extracellular] + S-glutathionyl-ethacrynic acid [extracellular] => acetylcholine [extracellular] + HCO3- [cytosol] + S-glutathionyl-ethacrynic acid [cytosol]
   Genes: SLC7A9

612. (reversible)
   acetylcholine [extracellular] => acetylcholine [cytosol]
   Genes: SLC22A3

613. HMR_1899
   HCO3- [cytosol] + noradrenaline [extracellular] + S-glutathionyl-2-4-dinitrobenzene [cytosol] => HCO3- [extracellular] + noradrenaline [cytosol] + S-glutathionyl-2-4-dinitrobenzene [extracellular]
   Genes: SLC7A9

614. (reversible)
   HCO3- [extracellular] + noradrenaline [cytosol] + S-glutathionyl-2-4-dinitrobenzene [extracellular] => HCO3- [cytosol] + noradrenaline [extracellular] + S-glutathionyl-2-4-dinitrobenzene [cytosol]
   Genes: SLC7A9

615. HMR_1900
   HCO3- [cytosol] + noradrenaline [extracellular] + S-glutathionyl-ethacrynic acid [cytosol] => HCO3- [extracellular] + noradrenaline [cytosol] + S-glutathionyl-ethacrynic acid [extracellular]
   Genes: SLC7A9

616. (reversible)
   HCO3- [extracellular] + noradrenaline [cytosol] + S-glutathionyl-ethacrynic acid [extracellular] => HCO3- [cytosol] + noradrenaline [extracellular] + S-glutathionyl-ethacrynic acid [cytosol]
   Genes: SLC7A9

617. HMR_1902
   HCO3- [cytosol] + serotonin [extracellular] + S-glutathionyl-2-4-dinitrobenzene [cytosol] => HCO3- [extracellular] + serotonin [cytosol] + S-glutathionyl-2-4-dinitrobenzene [extracellular]
   Genes: SLC7A9

618. (reversible)
   HCO3- [extracellular] + serotonin [cytosol] + S-glutathionyl-2-4-dinitrobenzene [extracellular] => HCO3- [cytosol] + serotonin [extracellular] + S-glutathionyl-2-4-dinitrobenzene [cytosol]
   Genes: SLC7A9

619. HMR_1903
   HCO3- [cytosol] + serotonin [extracellular] + S-glutathionyl-ethacrynic acid [cytosol] => HCO3- [extracellular] + serotonin [cytosol] + S-glutathionyl-ethacrynic acid [extracellular]
   Genes: SLC7A9

620. (reversible)
   HCO3- [extracellular] + serotonin [cytosol] + S-glutathionyl-ethacrynic acid [extracellular] => HCO3- [cytosol] + serotonin [extracellular] + S-glutathionyl-ethacrynic acid [cytosol]
   Genes: SLC7A9

621. HMR_1907
   dopamine [extracellular] + glutathionyl-leukotriene C4 [cytosol] + HCO3- [cytosol] => dopamine [cytosol] + glutathionyl-leukotriene C4 [extracellular] + HCO3- [extracellular]
   Genes: SLC7A9

622. HMR_6732
   dopamine [cytosol] => dopamine [extracellular]
   Genes: SLC22A3 or SLC29A4

623. HMR_1908
   dopamine [extracellular] + HCO3- [cytosol] + S-glutathionyl-2-4-dinitrobenzene [cytosol] => dopamine [cytosol] + HCO3- [extracellular] + S-glutathionyl-2-4-dinitrobenzene [extracellular]
   Genes: SLC7A9

624. HMR_7636
   2 ATP [cytosol] + 3 dopamine [cytosol] + 2 H2O [cytosol] => 2 ADP [cytosol] + 3 dopamine [extracellular] + 2 Pi [cytosol]
   Genes: SLC18A2

625. HMR_1909
   dopamine [extracellular] + HCO3- [cytosol] + S-glutathionyl-ethacrynic acid [cytosol] => dopamine [cytosol] + HCO3- [extracellular] + S-glutathionyl-ethacrynic acid [extracellular]
   Genes: SLC7A9

626. (reversible)
   dopamine [cytosol] + glutathionyl-leukotriene C4 [extracellular] + HCO3- [extracellular] => dopamine [extracellular] + glutathionyl-leukotriene C4 [cytosol] + HCO3- [cytosol]
   Genes: SLC7A9

627. (reversible)
   dopamine [extracellular] => dopamine [cytosol]
   Genes: SLC22A3 or SLC29A4

628. (reversible)
   dopamine [cytosol] + HCO3- [extracellular] + S-glutathionyl-2-4-dinitrobenzene [extracellular] => dopamine [extracellular] + HCO3- [cytosol] + S-glutathionyl-2-4-dinitrobenzene [cytosol]
   Genes: SLC7A9

629. HMR_1914
   HCO3- [cytosol] + sulfate [extracellular] => HCO3- [extracellular] + sulfate [cytosol]
   Genes: SLC26A1

630. (reversible)
   dopamine [cytosol] + HCO3- [extracellular] + S-glutathionyl-ethacrynic acid [extracellular] => dopamine [extracellular] + HCO3- [cytosol] + S-glutathionyl-ethacrynic acid [cytosol]
   Genes: SLC7A9

631. HMR_4946
   2 HCO3- [cytosol] + sulfate [extracellular] => 2 HCO3- [extracellular] + sulfate [cytosol]
   Genes: SLC26A1 or SLC26A2 or SLC26A9 or SLC26A11

632. (reversible)
   HCO3- [extracellular] + S-glutathionyl-ethacrynic acid [extracellular] + sulfotaurolithocholate [cytosol] => HCO3- [cytosol] + S-glutathionyl-ethacrynic acid [cytosol] + sulfotaurolithocholate [extracellular]
   Genes: SLCO1A2

633. HMR_5432
   HCO3- [cytosol] + Na+ [cytosol] => HCO3- [extracellular] + Na+ [extracellular]
   Genes: SLC4A7

634. (reversible)
   glutathionyl-leukotriene C4 [extracellular] + HCO3- [extracellular] + prostaglandin E1 [cytosol] => glutathionyl-leukotriene C4 [cytosol] + HCO3- [cytosol] + prostaglandin E1 [extracellular]
   Genes: SLCO1B1

635. HMR_5443
   ATP [cytosol] + glutathionyl-leukotriene C4 [cytosol] + H2O [cytosol] => ADP [cytosol] + glutathionyl-leukotriene C4 [extracellular] + Pi [cytosol]
   Genes: ABCC5

636. HMR_6190
   glutathionyl-leukotriene C4 [cytosol] + HCO3- [cytosol] + prostaglandin E1 [extracellular] => glutathionyl-leukotriene C4 [extracellular] + HCO3- [extracellular] + prostaglandin E1 [cytosol]
   Genes: SLCO1B1

637. HMR_8934
   ATP [cytosol] + H2O [cytosol] + prostaglandin E1 [cytosol] => ADP [cytosol] + Pi [cytosol] + prostaglandin E1 [extracellular]
   Genes: ABCC4

638. HMR_6091
   HCO3- [cytosol] + S-glutathionyl-ethacrynic acid [cytosol] + sulfotaurolithocholate [extracellular] => HCO3- [extracellular] + S-glutathionyl-ethacrynic acid [extracellular] + sulfotaurolithocholate [cytosol]
   Genes: SLCO1A2

639. HMR_6392
   ATP [cytosol] + H2O [cytosol] + sulfotaurolithocholate [cytosol] => ADP [cytosol] + Pi [cytosol] + sulfotaurolithocholate [extracellular]
   Genes: ABCC1

640. HMR_6096
   HCO3- [cytosol] + thyroxine [extracellular] => HCO3- [extracellular] + thyroxine [cytosol]
   Genes: SLCO4A1

641. HMR_6055
   thyroxine [cytosol] => thyroxine [extracellular]
   Genes: SLCO4A1

642. (reversible)
   thyroxine [extracellular] => thyroxine [cytosol]
   Genes: SLCO4A1

643. HMR_6098
   HCO3- [cytosol] + triiodothyronine [extracellular] => HCO3- [extracellular] + triiodothyronine [cytosol]
   Genes: SLCO4A1

644. HMR_6101
   HCO3- [cytosol] + prostaglandin E2 [extracellular] => HCO3- [extracellular] + prostaglandin E2 [cytosol]
   Genes: SLCO4A1

645. HMR_8935
   ATP [cytosol] + H2O [cytosol] + prostaglandin E2 [cytosol] => ADP [cytosol] + Pi [cytosol] + prostaglandin E2 [extracellular]
   Genes: ABCC4

646. HMR_6246
   prostaglandin E2 [extracellular] => prostaglandin E2 [cytosol]
   Genes: SLC22A3

647. HMR_6129
   estrone 3-sulfate [extracellular] + HCO3- [cytosol] => estrone 3-sulfate [cytosol] + HCO3- [extracellular]
   Genes: SLCO4A1 or SLCO2B1

648. HMR_6525
   chloride [extracellular] + HCO3- [cytosol] => chloride [cytosol] + HCO3- [extracellular]
   Genes: CELSR3 or SLC4A2

649. HMR_5990
   chloride [cytosol] + K+ [cytosol] => chloride [extracellular] + K+ [extracellular]
   Genes: SLC12A7 or SLC12A4 or SLC12A6

650. HMR_4956
   2 chloride [extracellular] + K+ [extracellular] + Na+ [extracellular] => 2 chloride [cytosol] + K+ [cytosol] + Na+ [cytosol]
   Genes: SLC12A2

651. HMR_5454
   chloride [extracellular] + 2 Na+ [extracellular] + taurine [extracellular] => chloride [cytosol] + 2 Na+ [cytosol] + taurine [cytosol]
   Genes: SLC6A6

652. HMR_5455
   chloride [extracellular] + glycine [extracellular] + 2 Na+ [extracellular] => chloride [cytosol] + glycine [cytosol] + 2 Na+ [cytosol]
   Genes: SLC6A14 or SLC6A9

653. HMR_5460
   glycine [cytosol] + serine [extracellular] => glycine [extracellular] + serine [cytosol]
   Genes: SLC7A5 or SLC3A2

654. HMR_5076
   glycine [extracellular] => glycine [cytosol]
   Genes: SLC7A2 or SLC7A5 or SLC36A1 or SLC7A1 or SLC43A1 or SLC7A7 or SLC43A2 or SLC3A2

655. HMR_5461
   glycine [cytosol] + methionine [extracellular] => glycine [extracellular] + methionine [cytosol]
   Genes: SLC7A5

656. HMR_5320
   glycine [extracellular] + Na+ [extracellular] => glycine [cytosol] + Na+ [cytosol]
   Genes: SLC6A14 or SLC38A1 or SLC38A2

657. HMR_5462
   glycine [cytosol] + tryptophan [extracellular] => glycine [extracellular] + tryptophan [cytosol]
   Genes: SLC7A5

658. HMR_5458
   alanine [cytosol] + glycine [extracellular] => alanine [extracellular] + glycine [cytosol]
   Genes: SLC7A5 or SLC3A2

659. HMR_5077
   alanine [extracellular] => alanine [cytosol]
   Genes: SLC7A2 or SLC7A5 or SLC36A1 or SLC7A1 or SLC43A1 or SLC7A7 or SLC43A2 or SLC3A2

660. HMR_5473
   alanine [cytosol] + glutamine [extracellular] => alanine [extracellular] + glutamine [cytosol]
   Genes: SLC7A5 or SLC3A2

661. HMR_5305
   alanine [extracellular] + Na+ [extracellular] => alanine [cytosol] + Na+ [cytosol]
   Genes: SLC7A2 or SLC6A14 or SLC1A5 or SLC38A1 or SLC1A4 or SLC38A2 or SLC7A1

662. HMR_5474
   alanine [cytosol] + serine [extracellular] => alanine [extracellular] + serine [cytosol]
   Genes: SLC7A5

663. HMR_5307
   alanine [extracellular] + H+ [cytosol] + 2 Na+ [extracellular] => alanine [cytosol] + H+ [extracellular] + 2 Na+ [cytosol]
   Genes: SLC38A5

664. HMR_5475
   alanine [cytosol] + methionine [extracellular] => alanine [extracellular] + methionine [cytosol]
   Genes: SLC7A5

665. HMR_5602
   alanine [extracellular] + glycine [cytosol] + Na+ [extracellular] => alanine [cytosol] + glycine [extracellular] + Na+ [cytosol]
   Genes: SLC7A6 or SLC7A5

666. HMR_5476
   alanine [cytosol] + tryptophan [extracellular] => alanine [extracellular] + tryptophan [cytosol]
   Genes: SLC7A5

667. HMR_5603
   alanine [extracellular] + glutamine [cytosol] + Na+ [extracellular] => alanine [cytosol] + glutamine [extracellular] + Na+ [cytosol]
   Genes: SLC7A6 or SLC1A5

668. HMR_5477
   alanine [cytosol] + phenylalanine [extracellular] => alanine [extracellular] + phenylalanine [cytosol]
   Genes: SLC7A5

669. HMR_5604
   alanine [extracellular] + Na+ [extracellular] + serine [cytosol] => alanine [cytosol] + Na+ [cytosol] + serine [extracellular]
   Genes: SLC7A6 or SLC1A5 or SLC1A4

670. HMR_5478
   alanine [cytosol] + tyrosine [extracellular] => alanine [extracellular] + tyrosine [cytosol]
   Genes: SLC7A5

671. HMR_5605
   alanine [extracellular] + methionine [cytosol] + Na+ [extracellular] => alanine [cytosol] + methionine [extracellular] + Na+ [cytosol]
   Genes: SLC7A6 or SLC7A5

672. HMR_5479
   alanine [cytosol] + cysteine [extracellular] => alanine [extracellular] + cysteine [cytosol]
   Genes: SLC7A5

673. HMR_5606
   alanine [extracellular] + Na+ [extracellular] + tryptophan [cytosol] => alanine [cytosol] + Na+ [cytosol] + tryptophan [extracellular]
   Genes: SLC7A6 or SLC7A5

674. HMR_5480
   alanine [cytosol] + leucine [extracellular] => alanine [extracellular] + leucine [cytosol]
   Genes: SLC7A5

675. HMR_5607
   alanine [extracellular] + Na+ [extracellular] + phenylalanine [cytosol] => alanine [cytosol] + Na+ [cytosol] + phenylalanine [extracellular]
   Genes: SLC7A6 or SLC7A5

676. HMR_5481
   alanine [cytosol] + proline [extracellular] => alanine [extracellular] + proline [cytosol]
   Genes: SLC7A5

677. HMR_5608
   alanine [extracellular] + Na+ [extracellular] + tyrosine [cytosol] => alanine [cytosol] + Na+ [cytosol] + tyrosine [extracellular]
   Genes: SLC7A6 or SLC7A5

678. HMR_5482
   alanine [cytosol] + asparagine [extracellular] => alanine [extracellular] + asparagine [cytosol]
   Genes: SLC7A5

679. HMR_5609
   alanine [extracellular] + cysteine [cytosol] + Na+ [extracellular] => alanine [cytosol] + cysteine [extracellular] + Na+ [cytosol]
   Genes: SLC7A6 or SLC1A5 or SLC1A4

680. HMR_5483
   alanine [cytosol] + valine [extracellular] => alanine [extracellular] + valine [cytosol]
   Genes: SLC7A5

681. HMR_5610
   alanine [extracellular] + leucine [cytosol] + Na+ [extracellular] => alanine [cytosol] + leucine [extracellular] + Na+ [cytosol]
   Genes: SLC7A6 or SLC7A5

682. HMR_5484
   alanine [cytosol] + threonine [extracellular] => alanine [extracellular] + threonine [cytosol]
   Genes: SLC7A5

683. HMR_5611
   alanine [extracellular] + Na+ [extracellular] + proline [cytosol] => alanine [cytosol] + Na+ [cytosol] + proline [extracellular]
   Genes: SLC7A6 or SLC7A5

684. HMR_5485
   alanine [cytosol] + homoserine [extracellular] => alanine [extracellular] + homoserine [cytosol]
   Genes: SLC7A5

685. HMR_5612
   alanine [extracellular] + asparagine [cytosol] + Na+ [extracellular] => alanine [cytosol] + asparagine [extracellular] + Na+ [cytosol]
   Genes: SLC7A6 or SLC1A5

686. HMR_5486
   alanine [cytosol] + isoleucine [extracellular] => alanine [extracellular] + isoleucine [cytosol]
   Genes: SLC7A5

687. HMR_5613
   alanine [extracellular] + Na+ [extracellular] + valine [cytosol] => alanine [cytosol] + Na+ [cytosol] + valine [extracellular]
   Genes: SLC7A6 or SLC7A5

688. HMR_5587
   alanine [cytosol] + glycine [extracellular] + Na+ [extracellular] => alanine [extracellular] + glycine [cytosol] + Na+ [cytosol]
   Genes: SLC7A6 or SLC7A5

689. HMR_5614
   alanine [extracellular] + Na+ [extracellular] + threonine [cytosol] => alanine [cytosol] + Na+ [cytosol] + threonine [extracellular]
   Genes: SLC7A6 or SLC1A5 or SLC1A4

690. HMR_5618
   alanine [cytosol] + glutamine [extracellular] + Na+ [extracellular] => alanine [extracellular] + glutamine [cytosol] + Na+ [cytosol]
   Genes: SLC7A6 or SLC1A5

691. HMR_5615
   alanine [extracellular] + homoserine [cytosol] + Na+ [extracellular] => alanine [cytosol] + homoserine [extracellular] + Na+ [cytosol]
   Genes: SLC7A6 or SLC7A5

692. HMR_5633
   alanine [cytosol] + Na+ [extracellular] + serine [extracellular] => alanine [extracellular] + Na+ [cytosol] + serine [cytosol]
   Genes: SLC7A6 or SLC1A5 or SLC1A4

693. HMR_5616
   alanine [extracellular] + isoleucine [cytosol] + Na+ [extracellular] => alanine [cytosol] + isoleucine [extracellular] + Na+ [cytosol]
   Genes: SLC7A6 or SLC7A5

694. HMR_5648
   alanine [cytosol] + methionine [extracellular] + Na+ [extracellular] => alanine [extracellular] + methionine [cytosol] + Na+ [cytosol]
   Genes: SLC7A6 or SLC7A5

695. HMR_5832
   alanine [extracellular] + lysine [cytosol] + Na+ [extracellular] => alanine [cytosol] + lysine [extracellular] + Na+ [cytosol]
   Genes: SLC7A6

696. HMR_5663
   alanine [cytosol] + Na+ [extracellular] + tryptophan [extracellular] => alanine [extracellular] + Na+ [cytosol] + tryptophan [cytosol]
   Genes: SLC7A6 or SLC7A5

697. HMR_5833
   alanine [extracellular] + arginine [cytosol] + Na+ [extracellular] => alanine [cytosol] + arginine [extracellular] + Na+ [cytosol]
   Genes: SLC7A6

698. HMR_5678
   alanine [cytosol] + Na+ [extracellular] + phenylalanine [extracellular] => alanine [extracellular] + Na+ [cytosol] + phenylalanine [cytosol]
   Genes: SLC7A6

699. HMR_5834
   alanine [extracellular] + Na+ [extracellular] + ornithine [cytosol] => alanine [cytosol] + Na+ [cytosol] + ornithine [extracellular]
   Genes: SLC7A6

700. HMR_5693
   alanine [cytosol] + Na+ [extracellular] + tyrosine [extracellular] => alanine [extracellular] + Na+ [cytosol] + tyrosine [cytosol]
   Genes: SLC7A6

701. HMR_5835
   alanine [extracellular] + histidine [cytosol] + Na+ [extracellular] => alanine [cytosol] + histidine [extracellular] + Na+ [cytosol]
   Genes: SLC7A6

702. HMR_5708
   alanine [cytosol] + cysteine [extracellular] + Na+ [extracellular] => alanine [extracellular] + cysteine [cytosol] + Na+ [cytosol]
   Genes: SLC7A6 or SLC1A5 or SLC1A4

703. HMR_5836
   alanine [extracellular] + citrulline [cytosol] + Na+ [extracellular] => alanine [cytosol] + citrulline [extracellular] + Na+ [cytosol]
   Genes: SLC7A6

704. HMR_5723
   alanine [cytosol] + leucine [extracellular] + Na+ [extracellular] => alanine [extracellular] + leucine [cytosol] + Na+ [cytosol]
   Genes: SLC7A6

705. HMR_6372
   alanine [extracellular] + H+ [extracellular] => alanine [cytosol] + H+ [cytosol]
   Genes: SLC36A1 or SLC36A4

706. HMR_5738
   alanine [cytosol] + Na+ [extracellular] + proline [extracellular] => alanine [extracellular] + Na+ [cytosol] + proline [cytosol]
   Genes: SLC7A6

707. HMR_9591
   alanine [extracellular] + chloride [extracellular] + 2 Na+ [extracellular] => alanine [cytosol] + chloride [cytosol] + 2 Na+ [cytosol]
   Genes: SLC6A14 or SLC6A9

708. HMR_5753
   alanine [cytosol] + asparagine [extracellular] + Na+ [extracellular] => alanine [extracellular] + asparagine [cytosol] + Na+ [cytosol]
   Genes: SLC7A6 or SLC1A5

709. HMR 9605
   alanine [extracellular] + H+ [cytosol] + Na+ [extracellular] => alanine [cytosol] + H+ [extracellular] + Na+ [cytosol]
   Genes: SLC38A5

710. HMR_5768
   alanine [cytosol] + Na+ [extracellular] + valine [extracellular] => alanine [extracellular] + Na+ [cytosol] + valine [cytosol]
   Genes: SLC7A6

711. (reversible)
   alanine [extracellular] + glycine [cytosol] => alanine [cytosol] + glycine [extracellular]
   Genes: SLC7A5 or SLC3A2

712. HMR_5783
   alanine [cytosol] + Na+ [extracellular] + threonine [extracellular] => alanine [extracellular] + Na+ [cytosol] + threonine [cytosol]
   Genes: SLC7A6 or SLC1A5 or SLC1A4

713. (reversible)
   alanine [extracellular] + glutamine [cytosol] => alanine [cytosol] + glutamine [extracellular]
   Genes: SLC7A5 or SLC3A2

714. HMR_5798
   alanine [cytosol] + homoserine [extracellular] + Na+ [extracellular] => alanine [extracellular] + homoserine [cytosol] + Na+ [cytosol]
   Genes: SLC7A6

715. (reversible)
   alanine [extracellular] + serine [cytosol] => alanine [cytosol] + serine [extracellular]
   Genes: SLC7A5

716. HMR_5813
   alanine [cytosol] + isoleucine [extracellular] + Na+ [extracellular] => alanine [extracellular] + isoleucine [cytosol] + Na+ [cytosol]
   Genes: SLC7A6

717. (reversible)
   alanine [extracellular] + methionine [cytosol] => alanine [cytosol] + methionine [extracellular]
   Genes: SLC7A5

718. HMR_5908
   alanine [cytosol] + lysine [extracellular] => alanine [extracellular] + lysine [cytosol]
   Genes: SLC7A9 or SLC7A6

719. (reversible)
   alanine [extracellular] + tryptophan [cytosol] => alanine [cytosol] + tryptophan [extracellular]
   Genes: SLC7A5

720. HMR_5924
   alanine [cytosol] + arginine [extracellular] => alanine [extracellular] + arginine [cytosol]
   Genes: SLC7A9 or SLC7A6

721. (reversible)
   alanine [extracellular] + phenylalanine [cytosol] => alanine [cytosol] + phenylalanine [extracellular]
   Genes: SLC7A5

722. HMR_5940
   alanine [cytosol] + ornithine [extracellular] => alanine [extracellular] + ornithine [cytosol]
   Genes: SLC7A9 or SLC7A6

723. (reversible)
   alanine [extracellular] + tyrosine [cytosol] => alanine [cytosol] + tyrosine [extracellular]
   Genes: SLC7A5

724. HMR_5956
   alanine [cytosol] + histidine [extracellular] => alanine [extracellular] + histidine [cytosol]
   Genes: SLC7A9 or SLC7A6

725. (reversible)
   alanine [extracellular] + cysteine [cytosol] => alanine [cytosol] + cysteine [extracellular]
   Genes: SLC7A5

726. HMR_5972
   alanine [cytosol] + citrulline [extracellular] => alanine [extracellular] + citrulline [cytosol]
   Genes: SLC7A9 or SLC7A6

727. (reversible)
   alanine [extracellular] + leucine [cytosol] => alanine [cytosol] + leucine [extracellular]
   Genes: SLC7A5

728. HMR_5315
   leucine [extracellular] + Na+ [extracellular] => leucine [cytosol] + Na+ [cytosol]
   Genes: SLC7A2 or SLC6A14 or SLC38A1 or SLC38A2 or SLC7A1 or SLC3A2

729. HMR_5085
   leucine [cytosol] => leucine [extracellular]
   Genes: SLC7A2 or SLC7A5 or SLC36A1 or SLC7A1 or SLC43A1 or SLC7A7 or SLC43A2 or SLC3A2

730. HMR_5466
   glycine [cytosol] + leucine [extracellular] => glycine [extracellular] + leucine [cytosol]
   Genes: SLC7A5

731. HMR_5459
   glutamine [cytosol] + glycine [extracellular] => glutamine [extracellular] + glycine [cytosol]
   Genes: SLC7A5

732. HMR_5308
   glutamine [extracellular] + Na+ [extracellular] => glutamine [cytosol] + Na+ [cytosol]
   Genes: SLC6A14 or SLC1A5 or SLC38A1 or SLC38A2

733. HMR_5078
   glutamine [cytosol] => glutamine [extracellular]
   Genes: SLC7A2 or SLC7A5 or SLC36A1 or SLC7A1 or SLC43A1 or SLC7A7 or SLC43A2 or SLC3A2

734. HMR_5310
   glutamine [extracellular] + H+ [cytosol] + 2 Na+ [extracellular] => glutamine [cytosol] + H+ [extracellular] + 2 Na+ [cytosol]
   Genes: SLC38A5

735. HMR_5487
   glutamine [cytosol] + serine [extracellular] => glutamine [extracellular] + serine [cytosol]
   Genes: SLC7A5 or SLC3A2

736. HMR_5492
   cysteine [cytosol] + glutamine [extracellular] => cysteine [extracellular] + glutamine [cytosol]
   Genes: SLC7A5 or SLC3A2

737. HMR_5084
   cysteine [extracellular] => cysteine [cytosol]
   Genes: SLC7A2 or SLC7A5 or SLC36A1 or SLC7A1 or SLC43A1 or SLC7A7 or SLC43A2 or SLC3A2

738. HMR_5465
   cysteine [cytosol] + glycine [extracellular] => cysteine [extracellular] + glycine [cytosol]
   Genes: SLC7A5 or SLC3A2

739. HMR_5550
   cysteine [extracellular] + leucine [cytosol] => cysteine [cytosol] + leucine [extracellular]
   Genes: SLC7A9

740. HMR_5504
   cysteine [cytosol] + serine [extracellular] => cysteine [extracellular] + serine [cytosol]
   Genes: SLC7A5

741. HMR_5552
   asparagine [cytosol] + cysteine [extracellular] => asparagine [extracellular] + cysteine [cytosol]
   Genes: SLC7A5

742. HMR_5088
   asparagine [extracellular] => asparagine [cytosol]
   Genes: SLC7A2 or SLC7A5 or SLC36A1 or SLC7A1 or SLC43A1 or SLC7A7 or SLC43A2 or SLC3A2

743. HMR_5468
   asparagine [cytosol] + glycine [extracellular] => asparagine [extracellular] + glycine [cytosol]
   Genes: SLC7A5

744. HMR_5311
   asparagine [extracellular] + Na+ [extracellular] => asparagine [cytosol] + Na+ [cytosol]
   Genes: SLC6A14 or SLC38A1 or SLC38A2

745. HMR_5495
   asparagine [cytosol] + glutamine [extracellular] => asparagine [extracellular] + glutamine [cytosol]
   Genes: SLC7A5

746. HMR_5313
   asparagine [extracellular] + H+ [cytosol] + 2 Na+ [extracellular] => asparagine [cytosol] + H+ [extracellular] + 2 Na+ [cytosol]
   Genes: SLC38A5

747. HMR_5507
   asparagine [cytosol] + serine [extracellular] => asparagine [extracellular] + serine [cytosol]
   Genes: SLC7A5

748. HMR_5752
   asparagine [extracellular] + glycine [cytosol] + Na+ [extracellular] => asparagine [cytosol] + glycine [extracellular] + Na+ [cytosol]
   Genes: SLC7A6

749. HMR_5518
   asparagine [cytosol] + methionine [extracellular] => asparagine [extracellular] + methionine [cytosol]
   Genes: SLC7A5

750. HMR_5754
   asparagine [extracellular] + glutamine [cytosol] + Na+ [extracellular] => asparagine [cytosol] + glutamine [extracellular] + Na+ [cytosol]
   Genes: SLC7A6 or SLC1A5

751. HMR_5528
   asparagine [cytosol] + tryptophan [extracellular] => asparagine [extracellular] + tryptophan [cytosol]
   Genes: SLC7A5 or ABCA1

752. HMR_5755
   asparagine [extracellular] + Na+ [extracellular] + serine [cytosol] => asparagine [cytosol] + Na+ [cytosol] + serine [extracellular]
   Genes: SLC7A6 or SLC1A5

753. HMR_5537
   asparagine [cytosol] + phenylalanine [extracellular] => asparagine [extracellular] + phenylalanine [cytosol]
   Genes: SLC7A5 or ABCA1

754. HMR_5756
   asparagine [extracellular] + methionine [cytosol] + Na+ [extracellular] => asparagine [cytosol] + methionine [extracellular] + Na+ [cytosol]
   Genes: SLC7A6

755. HMR_5545
   asparagine [cytosol] + tyrosine [extracellular] => asparagine [extracellular] + tyrosine [cytosol]
   Genes: SLC7A5

756. HMR_5757
   asparagine [extracellular] + Na+ [extracellular] + tryptophan [cytosol] => asparagine [cytosol] + Na+ [cytosol] + tryptophan [extracellular]
   Genes: SLC7A6

757. HMR_5558
   asparagine [cytosol] + leucine [extracellular] => asparagine [extracellular] + leucine [cytosol]
   Genes: SLC7A5

758. HMR_5758
   asparagine [extracellular] + Na+ [extracellular] + phenylalanine [cytosol] => asparagine [cytosol] + Na+ [cytosol] + phenylalanine [extracellular]
   Genes: SLC7A6

759. HMR_5563
   asparagine [cytosol] + proline [extracellular] => asparagine [extracellular] + proline [cytosol]
   Genes: SLC7A5

760. HMR_5759
   asparagine [extracellular] + Na+ [extracellular] + tyrosine [cytosol] => asparagine [cytosol] + Na+ [cytosol] + tyrosine [extracellular]
   Genes: SLC7A6

761. HMR_5568
   asparagine [cytosol] + valine [extracellular] => asparagine [extracellular] + valine [cytosol]
   Genes: SLC7A5

762. HMR_5760
   asparagine [extracellular] + cysteine [cytosol] + Na+ [extracellular] => asparagine [cytosol] + cysteine [extracellular] + Na+ [cytosol]
   Genes: SLC7A6 or SLC1A5

763. HMR_5569
   asparagine [cytosol] + threonine [extracellular] => asparagine [extracellular] + threonine [cytosol]
   Genes: SLC7A5

Subsystem: Transport, extracellular